OSGEP: predicted functional interactions
Reactome functional interaction network. Organism: Homo sapiens.

OSGEP has a predicted functional interaction (classifier score) with CTAG1A (0.92), CTAG2 (0.92), NSUN2 (0.91), OSGEPL1 (0.94).